EMBL GEMs Aerococcus urinae CCUG36881: Murein Biosynthesis
Organism: Aerococcus urinae CCUG36881
12 reactions and 6 genes.
The model file names no subsystems; reactions are grouped by the subsystem or pathway that their identifiers have in BiGG, VMH, KEGG or MetaCyc, so a group may be only a fragment of its pathway.

1. N-Acetylneuraminate pyruvate-lyase, EC 2.5.1.56
   N-Acetyl-D-mannosamine + H2O + Phosphoenolpyruvate => N-Acetylneuraminate + Phosphate  (cytosol)
   Genes: AWM73_RS01630 [WP_060777787_1]

2. Murein D,D-carboxypeptidase (murein5p3p) (periplasm), EC 3.4.16.4
   H2O + Two linked disacharide pentapeptide and tripeptide murein units (uncrosslinked, middle of chain) => D-Alanine + Two linked disacharide tetrapeptide and tripeptide murein units (uncrosslinked, middle of chain)  (periplasm)
   Genes: WP_082702897.1

3. Murein L,D-carboxypeptidase (murein4p3p) (periplasm), EC 3.4.17.13
   H2O + Two linked disacharide tetrapeptide and tripeptide murein units (uncrosslinked, middle of chain) => D-Alanine + Two linked disacharide tripeptide murein units (uncrosslinked, middle of chain)  (periplasm)

4. Murein polymerizing transglycosylase
   2 Undecaprenyl-diphospho-N-acetylmuramoyl-(N-acetylglucosamine)-L-ala-D-glu-meso-2,6-diaminopimeloyl-D-ala-D-ala [cytosol] => 2 H+ [cytosol] + 2 Undecaprenyl diphosphate [cytosol] + Two linked disacharide pentapeptide murein units (uncrosslinked, middle of chain) [periplasm]
   Genes: AWM73_RS02820 [WP_060777994_1] or AWM73_RS03815 [WP_060778151_1] or AWM73_RS06365 [WP_060778593_1]

5. Murein crosslinking transpeptidase 1A:(A2pm->D-ala) (periplasm)
   Two linked disacharide pentapeptide murein units (uncrosslinked, middle of chain) => D-Alanine + Two disacharide linked murein units, pentapeptide crosslinked tetrapeptide (A2pm->D-ala) (middle of chain)  (periplasm)
   Genes: AWM73_RS02420 [WP_060777930_1] or AWM73_RS03815 [WP_060778151_1]

6. Murein D,D-carboxypeptidase (murein5px4p) (periplasm), EC 3.4.16.4
   H2O + Two disacharide linked murein units, pentapeptide crosslinked tetrapeptide (A2pm->D-ala) (middle of chain) => D-Alanine + Two disacharide linked murein units, tetrapeptide corsslinked tetrapeptide (A2pm->D-ala) (middle of chain)  (periplasm)
   Genes: WP_082702897.1

7. Murein crosslinking transpeptidase 1B:(A2pm->A2pm) (periplasm)
   Two linked disacharide pentapeptide murein units (uncrosslinked, middle of chain) => D-Alanyl-D-alanine + Two disacharide linked murein units, pentapeptide corsslinked tripeptide (A2pm->A2pm) (middle of chain)  (periplasm)
   Genes: AWM73_RS02420 [WP_060777930_1] or AWM73_RS03815 [WP_060778151_1]

8. Murein D,D-carboxypeptidase (murein5p5p) (periplasm), EC 3.4.16.4
   H2O + Two linked disacharide pentapeptide murein units (uncrosslinked, middle of chain) => D-Alanine + Two linked disacharide pentapeptide and tetrapeptide murein units (uncrosslinked, middle of chain)  (periplasm)
   Genes: WP_082702897.1

9. Murein D,D-carboxypeptidase (murein5p4p) (periplasm), EC 3.4.16.4
   H2O + Two linked disacharide pentapeptide and tetrapeptide murein units (uncrosslinked, middle of chain) => D-Alanine + Two linked disacharide tetrapeptide murein units (uncrosslinked, middle of chain)  (periplasm)
   Genes: WP_082702897.1

10. Murein polymerizing transglycosylase 2 (three linked units)
   Undecaprenyl-diphospho-N-acetylmuramoyl-(N-acetylglucosamine)-L-ala-D-glu-meso-2,6-diaminopimeloyl-D-ala-D-ala [cytosol] + Two linked disacharide pentapeptide murein units (uncrosslinked, middle of chain) [periplasm] => H+ [cytosol] + Undecaprenyl diphosphate [cytosol] + Three linked disacharide pentapeptide murein units (uncrosslinked, middle of chain) [periplasm]
   Genes: AWM73_RS03815 [WP_060778151_1]

11. Murein crosslinking transpeptidase 1A:(A2pm->D-ala) (periplasm)
   Three linked disacharide pentapeptide murein units (uncrosslinked, middle of chain) => 2 D-Alanine + Three disacharide linked murein units (pentapeptide crosslinked tetrapeptide (A2pm->D-ala) tetrapeptide corsslinked tetrapeptide (A2pm->D-ala)) (middle of chain)  (periplasm)
   Genes: AWM73_RS02420 [WP_060777930_1] or AWM73_RS03815 [WP_060778151_1]

12. Murein D,D-carboxypeptidase (murein5px4px4p) (periplasm), EC 3.4.16.4
   H2O + Three disacharide linked murein units (pentapeptide crosslinked tetrapeptide (A2pm->D-ala) tetrapeptide corsslinked tetrapeptide (A2pm->D-ala)) (middle of chain) => D-Alanine + Three disacharide linked murein units (tetrapeptide crosslinked tetrapeptide (A2pm->D-ala) & tetrapeptide corsslinked tetrapeptide (A2pm->D-ala)) (middle of chain)  (periplasm)
   Genes: WP_082702897.1

Genes: AWM73_RS01630, AWM73_RS02420, AWM73_RS03815, WP_082702897.1, AWM73_RS02820, AWM73_RS06365